A KEGG organism pathway
Organism: Bombilactobacillus thymidiniphilus (Prokaryotes > Bacteria > Bacilli > Bombilactobacillus)
The steps and any description are KEGG's general ones. This genome's genes are matched to them by orthology.

Reaction sequence 1
1) D-Fructose 6-phosphate => D-Glucosamine 6-phosphate. L-Glutamine + D-Fructose 6-phosphate <=> L-Glutamate + D-Glucosamine 6-phosphate (R00768, EC 2.6.1.16). Catalysed by glutamine---fructose-6-phosphate transaminase (isomerizing): glmS (MOO47_00980).
2) D-Glucosamine 6-phosphate <=> alpha-D-Glucosamine 1-phosphate. alpha-D-Glucosamine 1-phosphate <=> D-Glucosamine 6-phosphate (R02060, EC 5.4.2.10). Catalysed by phosphoglucosamine mutase: glmM (MOO47_00990).
3) alpha-D-Glucosamine 1-phosphate => N-Acetyl-alpha-D-glucosamine 1-phosphate. Acetyl-CoA + alpha-D-Glucosamine 1-phosphate <=> CoA + N-Acetyl-alpha-D-glucosamine 1-phosphate (R05332, EC 2.3.1.157). Catalysed by bifunctional UDP-N-acetylglucosamine pyrophosphorylase / glucosamine-1-phosphate N-acetyltransferase: glmU (MOO47_02365).
4) N-Acetyl-alpha-D-glucosamine 1-phosphate => UDP-N-acetyl-alpha-D-glucosamine. UTP + N-Acetyl-alpha-D-glucosamine 1-phosphate <=> Diphosphate + UDP-N-acetyl-alpha-D-glucosamine (R00416, EC 2.7.7.23). Catalysed by bifunctional UDP-N-acetylglucosamine pyrophosphorylase / glucosamine-1-phosphate N-acetyltransferase: glmU.
5) UDP-N-acetyl-alpha-D-glucosamine => UDP-N-acetyl-3-(1-carboxyvinyl)-D-glucosamine. Phosphoenolpyruvate + UDP-N-acetyl-alpha-D-glucosamine <=> UDP-N-acetyl-3-(1-carboxyvinyl)-D-glucosamine + Orthophosphate (R00660, EC 2.5.1.7). Catalysed by UDP-N-acetylglucosamine 1-carboxyvinyltransferase: MOO47_02320.
6) UDP-N-acetyl-3-(1-carboxyvinyl)-D-glucosamine => UDP-N-acetylmuramate. UDP-N-acetylmuramate + NAD+ <=> UDP-N-acetyl-3-(1-carboxyvinyl)-D-glucosamine + NADH + H+ (R03191, EC 1.3.1.98). Catalysed by UDP-N-acetylmuramate dehydrogenase: murB (MOO47_01005). Alternatively: UDP-N-acetylmuramate + NADP+ <=> UDP-N-acetyl-3-(1-carboxyvinyl)-D-glucosamine + NADPH + H+ (R03192, EC 1.3.1.98). Catalysed by UDP-N-acetylmuramate dehydrogenase: murB.

Reaction sequence 2
1) alpha-D-Glucose => alpha-D-Glucose 6-phosphate. ATP + alpha-D-Glucose <=> ADP + alpha-D-Glucose 6-phosphate (R01786, EC 2.7.1.2). Catalysed by glucokinase: MOO47_06330.
2) alpha-D-Glucose 6-phosphate <=> D-Glucose 1-phosphate. D-Glucose 1-phosphate <=> alpha-D-Glucose 6-phosphate (R00959, EC 5.4.2.2). Catalysed by phosphoglucomutase: MOO47_05975.
3) D-Glucose 1-phosphate <=> UDP-glucose. UTP + D-Glucose 1-phosphate <=> Diphosphate + UDP-glucose (R00289, EC 2.7.7.9). Catalysed by UTP--glucose-1-phosphate uridylyltransferase: galU (MOO47_05615).

Reaction sequence 3
1) alpha-D-Galactose => alpha-D-Galactose 1-phosphate. ATP + alpha-D-Galactose <=> ADP + alpha-D-Galactose 1-phosphate (R01092, EC 2.7.1.6). Catalysed by galactokinase: MOO47_04715.
2) alpha-D-Galactose 1-phosphate <=> UDP-alpha-D-galactose. UDP-glucose + alpha-D-Galactose 1-phosphate <=> D-Glucose 1-phosphate + UDP-alpha-D-galactose (R00955, EC 2.7.7.12). Catalysed by UDPglucose--hexose-1-phosphate uridylyltransferase: MOO47_04720.

Further reactions
- D-Fructose 6-phosphate <=> D-Mannose 6-phosphate. D-Mannose 6-phosphate <=> D-Fructose 6-phosphate (R00772, EC 5.3.1.8). Catalysed by mannose-6-phosphate isomerase: MOO47_01605.
- UDP-glucose <=> UDP-alpha-D-galactose (R00291, EC 5.1.3.2). Catalysed by UDP-glucose 4-epimerase: galE (MOO47_05290), MOO47_05795.
- D-Glucosamine 6-phosphate => D-Fructose 6-phosphate. D-Glucosamine 6-phosphate + H2O <=> D-Fructose 6-phosphate + Ammonia (R00765, EC 3.5.99.6). Catalysed by glucosamine-6-phosphate deaminase: nagB (MOO47_04085).
- UDP-N-acetyl-alpha-D-glucosamine <=> UDP-N-acetyl-D-mannosamine (R00420, EC 5.1.3.14). Catalysed by UDP-N-acetylglucosamine 2-epimerase (non-hydrolysing): wecB (MOO47_05585).
- N-Acetyl-D-glucosamine 6-phosphate => D-Glucosamine 6-phosphate. N-Acetyl-D-glucosamine 6-phosphate + H2O <=> D-Glucosamine 6-phosphate + Acetate (R02059, EC 3.5.1.25). Catalysed by N-acetylglucosamine-6-phosphate deacetylase: nagA (MOO47_03110).
- N-Acetyl-D-glucosamine => N-Acetyl-D-glucosamine 6-phosphate. Protein N(pi)-phospho-L-histidine + N-Acetyl-D-glucosamine <=> Protein histidine + N-Acetyl-D-glucosamine 6-phosphate (R05199, EC 2.7.1.193). Catalysed by N-acetylglucosamine PTS system EIICBA or EIICB component: nagE (MOO47_03245).
- alpha-D-Glucose 6-phosphate <=> beta-D-Fructose 6-phosphate (R02740, EC 5.3.1.9). Catalysed by glucose-6-phosphate isomerase: MOO47_06540.
- alpha-D-Glucose 6-phosphate <=> D-Fructose 6-phosphate (R13199, EC 5.3.1.9). Catalysed by glucose-6-phosphate isomerase: MOO47_06540.
- D-Mannose => D-Mannose 6-phosphate. Protein N(pi)-phospho-L-histidine + D-Mannose <=> Protein histidine + D-Mannose 6-phosphate (R02630, EC 2.7.1.191). Catalysed by mannose PTS system EIIAB component: MOO47_01640; mannose PTS system EIIC component: MOO47_01635, MOO47_03305; mannose PTS system EIID component: MOO47_01630.
- D-Fructose => D-Fructose 6-phosphate. ATP + D-Fructose <=> ADP + D-Fructose 6-phosphate (R00760, EC 2.7.1.4). Catalysed by fructokinase: MOO47_03760.

Name of this pathway: Amino sugar and nucleotide sugar metabolism - Bombilactobacillus thymidiniphilus
KEGG pathway bog00520
Class: Metabolism > Glycan biosynthesis and metabolism

Modules complete in this genome
- UDP-Glc biosynthesis, Glc => UDP-Glc (M00549)
- UDP-Gal biosynthesis, Gal => UDP-Gal (M00554)
- UDP-GlcNAc biosynthesis, prokaryotes, Fru-6P => UDP-GlcNAc (M00909)
- UDP-MurNAc biosynthesis, Fru-6P => UDP-MurNAc (M00995)
